A KEGG organism pathway
Organism: Carlito syrichta (Philippine tarsier) (Eukaryotes > Animals > Mammals > Primates)
Projected from a reference pathway through KEGG orthologs, so not all of it need apply to this organism.

## Interactions and regulation (reference wiring, genes placed by orthology)
* SRC activates FCGR2A by phosphorylation.
* FCGR2A indirectly activates RAC1/103264336 [RAC1].
* RAC1/103264336 [RAC1] activates the complex of WASF1/WASF2/WASF3 + ABI1 + NCKAP1L/NCKAP1 + CYFIP2/CYFIP1 + BRK1/103270825 [C3ORF10].
* CYTH2 group (CYTH2, CYTH1, CYTH3, 103258900 [CYTH]) activates ARF6.
* ARF6 activates ARF1.
* ARF1 activates the complex of WASF1/WASF2/WASF3 + ABI1 + NCKAP1L/NCKAP1 + CYFIP2/CYFIP1 + BRK1/103270825 [C3ORF10].
* ARHGEF1 activates RHOA/103253660 [RHOA] and CDC42.
* CDC42 indirectly activates ACTG1 group (ACTG1, 103252825 [ACTB_G1], 103258260 [ACTB_G1], 103263822 [ACTB_G1]).
* RHOA/103253660 [RHOA] indirectly activates ACTG1 group.
* WASF1/WASF2/WASF3 activates ACTR2 group (ACTR2, ACTR3, ACTR3B, ARPC5L, ARPC5, ARPC4, ARPC3, ARPC1A, ARPC1B, ARPC2).
* ACTR2 group activates ACTG1 group.
* MYO1E group (MYO1E, MYO1A, MYO1G, MYO1C, MYO1B, MYO5B, MYO5C, MYO6, MYO10, MYH9, MYH10, 103251068 [MYO1], 103256877 [MYO1], 103261836 [MYO5], 103252352 [MYH9s], 103255041 [MYH9s]) binds ACTG1 group.
* RAC1/103264336 [RAC1] activates WASF2.
* WASF2 activates ACTR2 group.
* F2 activates LPAR1/LPAR2/LPAR4.
* LPAR1/LPAR2/LPAR4 activates GNA12/GNA13.
* GNA12/GNA13 activates ARHGEF1/ARHGEF11/ARHGEF12.
* ARHGEF1/ARHGEF11/ARHGEF12 activates RHOA/103253660 [RHOA].
* RHOA/103253660 [RHOA] activates ROCK1/ROCK2.
* 1-Acyl-sn-glycerol 3-phosphate activates LPAR1/LPAR2/LPAR4.
* NHERF1 activates EZR.
* EZR indirectly activates RHOA/103253660 [RHOA].
* TUBA4A group (TUBA4A, TUBAL3, TUBA8, TUBA1B, 103253635 [TUBA], 103261588 [TUBA], 103271353 [TUBA], 103271714 [TUBA]) inhibits ARHGEF2.
* ARHGEF2 activates RHOA/103253660 [RHOA].
* CDC42 activates WASL.
* WASL activates ACTR2 group.
* TUBB group (TUBB, TUBB1, 103250978 [TUBB], 103253258 [TUBB], 103253520 [TUBB], 103269656 [TUBB], 103272009 [TUBB], 103272010 [TUBB]) inhibits ARHGEF2.
* IL1B activates IL1R1.
* IL1R1 activates the complex of MYD88 + TIRAP.
* PTPN6/PTPN11 inhibits TRAF6.
* TRAF6 activates the complex of TAB2/TAB3 + MAP3K7.
* The complex of TAB2/TAB3 + MAP3K7 activates the complex of IKBKB + CHUK + IKBKG by phosphorylation.
* The complex of TAB2/TAB3 + MAP3K7 indirectly activates MAPK1/MAPK3, MAPK9/MAPK10/MAPK8 and MAPK11 group (MAPK11, MAPK12, MAPK14, MAPK13).
* The complex of IKBKB + CHUK + IKBKG phosphorylates NFKBIA/NFKBIB.
* NFKBIA/NFKBIB dissociates from the complex of RELA + NFKB1.
* The complex of RELA + NFKB1 induces expression of TNF, IL1B, IL6 and CXCL8/103266387 [IL8].
* MAPK9/MAPK10/MAPK8 activates FOS/JUN by phosphorylation.
* FOS/JUN induces expression of TNF, IL1B, IL6 and CXCL8/103266387 [IL8].
* MAPK1/MAPK3 activates FOS/JUN by phosphorylation.
* MAPK11 group activates FOS/JUN by phosphorylation.
* NCK1 activates WIPF1/WIPF2/WIPF3.
* WIPF1/WIPF2/WIPF3 activates WASL.
* Lipopolysaccharide activates TLR4.
* TLR4 activates the complex of MYD88 + TIRAP.
* TLR5 activates MYD88.
* MYD88 activates IRAK1/IRAK4.
* IRAK1/IRAK4 activates TRAF6.
* RPS3 activates RELA.
* TNF activates TNFRSF1A.
* TNFRSF1A activates TRADD and the complex of FADD + TRADD.
* TRADD activates TRAF2.
* TRAF2 activates RIPK1.
* RIPK1 activates the complex of TAB2/TAB3 + MAP3K7.
* The complex of FADD + TRADD activates CASP8.
* CASP8 activates 103257846 [CASP3] and CASP7.
* 103269899 [GAPDH] activates TRAF2.
* FASLG activates FAS.
* FAS activates FADD.
* FADD activates CASP8.
* TMBIM6 inhibits BAK1 and BAX.
* BAX indirectly activates 103255326 [CYC]/103274909 [CYC]/110596190 [CYC].
* 103255326 [CYC]/103274909 [CYC]/110596190 [CYC] activates CASP9.
* CASP9 activates 103257846 [CASP3] and CASP7.
* BAK1 indirectly activates 103255326 [CYC]/103274909 [CYC]/110596190 [CYC].
* ABCF2 indirectly inhibits CASP9.
* NLRP3 activates the complex of PYCARD + 103267233 [CASP1].
* Lipopolysaccharide activates 103267241 [CASP4]/103267244 [CASP4].
* 103267241 [CASP4]/103267244 [CASP4] activates 103267233 [CASP1].
* 103267233 [CASP1] activates IL18 and IL1B.

## Genes
* 103269899: LOW QUALITY PROTEIN: glyceraldehyde-3-phosphate dehydrogenase-like [K00134; EC 1.2.1.12]
* F2 (103267776): prothrombin isoform X1 [K01313; EC 3.4.21.5]
* 103267233: caspase-1-like [K01370; EC 3.4.22.36]
* BAX (103256231): apoptosis regulator BAX isoform X1 [K02159]
* 103257846: caspase-3 [K02187; EC 3.4.22.56]
* FADD (103262441): FAS-associated death domain protein [K02373]
* NFKB1 (103274648): nuclear factor NF-kappa-B p105 subunit isoform X1 [K02580]
* NFKBIB (103276940): NF-kappa-B inhibitor beta isoform X2 [K02581]
* RIPK1 (103272007): receptor-interacting serine/threonine-protein kinase 1 [K02861; EC 2.7.11.1]
* RPS3 (103253999): 40S ribosomal protein S3 isoform X1 [K02985]
* TNF (103270149): tumor necrosis factor [K03156]
* TNFRSF1A (103250566): tumor necrosis factor receptor superfamily member 1A [K03158]
* TRADD (103269228): tumor necrosis factor receptor type 1-associated DEATH domain protein isoform X2 [K03171]
* TRAF2 (103252426): TNF receptor-associated factor 2 [K03173; EC 2.3.2.27]
* TRAF6 (103263671): TNF receptor-associated factor 6 [K03175; EC 2.3.2.27]
* LPAR4 (103267801): lysophosphatidic acid receptor 4 [K04275]
* LPAR1 (103272585): lysophosphatidic acid receptor 1 [K04289]
* LPAR2 (103250826): lysophosphatidic acid receptor 2 [K04291]
* GNA12 (103254023): guanine nucleotide-binding protein subunit alpha-12 [K04346]
* MAPK1 (103265435): mitogen-activated protein kinase 1 isoform X1 [K04371; EC 2.7.11.24]
* MAPK3 (103274188): mitogen-activated protein kinase 3 [K04371; EC 2.7.11.24]
* FOS (103266527): proto-oncogene c-Fos [K04379]
* IL1R1 (103260528): interleukin-1 receptor type 1 [K04386]
* FASLG (103273211): tumor necrosis factor ligand superfamily member 6 isoform X1 [K04389]
* FAS (103273943): tumor necrosis factor receptor superfamily member 6 [K04390]
* 103264336: ras-related C3 botulinum toxin substrate 1 [K04392]
* RAC1 (103273938): ras-related C3 botulinum toxin substrate 1 [K04392]
* CDC42 (103265024): cell division control protein 42 homolog [K04393]
* 103267241: caspase-4-like [K04394; EC 3.4.22.57, 3.4.22.64]
* 103267244: caspase-4-like [K04394; EC 3.4.22.57, 3.4.22.64]
* CASP7 (103252552): caspase-7 isoform X1 [K04397; EC 3.4.22.60]
* CASP8 (103273365): caspase-8 [K04398; EC 3.4.22.61]
* CASP9 (103260483): caspase-9 [K04399; EC 3.4.22.62]
* TAB2 (103254079): TGF-beta-activated kinase 1 and MAP3K7-binding protein 2 [K04404]
* PAK1 (103266815): serine/threonine-protein kinase PAK 1 isoform X1 [K04409; EC 2.7.11.1]
* PAK2 (103266599): serine/threonine-protein kinase PAK 2 [K04410; EC 2.7.11.1]
* MAP3K7 (103259721): mitogen-activated protein kinase kinase kinase 7 isoform X2 [K04427; EC 2.7.11.25]
* MAPK9 (103252280): mitogen-activated protein kinase 9 isoform X1 [K04440; EC 2.7.11.24]
* MAPK10 (103255312): mitogen-activated protein kinase 10 isoform X1 [K04440; EC 2.7.11.24]
* MAPK8 (103272968): mitogen-activated protein kinase 8 isoform X5 [K04440; EC 2.7.11.24]
* MAPK11 (103249454): mitogen-activated protein kinase 11 [K04441; EC 2.7.11.24]
* MAPK12 (103249455): mitogen-activated protein kinase 12 [K04441; EC 2.7.11.24]
* MAPK14 (103263391): mitogen-activated protein kinase 14 [K04441; EC 2.7.11.24]
* MAPK13 (103263392): mitogen-activated protein kinase 13 [K04441; EC 2.7.11.24]
* JUN (103274529): transcription factor AP-1 [K04448]
* CHUK (103263189): inhibitor of nuclear factor kappa-B kinase subunit alpha [K04467; EC 2.7.11.10]
* RHOA (103250976): transforming protein RhoA isoform X1 [K04513]
* 103253660: transforming protein RhoA-like [K04513]
* ROCK1 (103272758): rho-associated protein kinase 1 isoform X1 [K04514; EC 2.7.11.39]
* IL1B (103259440): interleukin-1 beta [K04519]
* GNA13 (103260636): guanine nucleotide-binding protein subunit alpha-13 [K04639]
* MYD88 (103270832): myeloid differentiation primary response protein MyD88 isoform X1 [K04729]
* IRAK1 (103274081): interleukin-1 receptor-associated kinase 1 [K04730; EC 2.7.11.1]
* IRAK4 (103276369): interleukin-1 receptor-associated kinase 4 [K04733; EC 2.7.11.1]
* NFKBIA (103273993): NF-kappa-B inhibitor alpha [K04734]
* RELA (103252103): transcription factor p65 [K04735]
* TIRAP (103270561): toll/interleukin-1 receptor domain-containing adapter protein isoform X1 [K05403]
* IL6 (103268608): interleukin-6 [K05405]
* IL18 (103268016): interleukin-18 isoform X1 [K05482]
* BAIAP2 (103251868): brain-specific angiogenesis inhibitor 1-associated protein 2 isoform X1 [K05627]
* ACTG1 (103250241): actin, cytoplasmic 2 [K05692]
* 103252825: actin, cytoplasmic 2 [K05692]
* 103258260: actin-like isoform X1 [K05692]
* 103263822: actin, cytoplasmic 1-like isoform X1 [K05692]
* PTPN6 (103269638): tyrosine-protein phosphatase non-receptor type 6 [K05697; EC 3.1.3.48]
* TJP1 (103258785): tight junction protein ZO-1 isoform X1 [K05701]
* FYN (103261354): tyrosine-protein kinase Fyn [K05703; EC 2.7.10.2]
* SRC (103273857): proto-oncogene tyrosine-protein kinase Src [K05704; EC 2.7.10.2]
* ITGB1 (103267282): integrin beta-1 isoform X2 [K05719]
* PAK3 (103271975): serine/threonine-protein kinase PAK 3 isoform X3 [K05733; EC 2.7.11.1]
* WASF2 (103262698): wiskott-Aldrich syndrome protein family member 2 isoform X1 [K05748]
* CYFIP2 (103257756): cytoplasmic FMR1-interacting protein 2 isoform X4 [K05749]
* CYFIP1 (103274640): cytoplasmic FMR1-interacting protein 1 isoform X1 [K05749]
* NCKAP1L (103267671): nck-associated protein 1-like [K05750]
* NCKAP1 (103268875): nck-associated protein 1 [K05750]
* BRK1 (103262038): protein BRICK1 isoform X4 [K05752]
* 103270825: probable protein BRICK1 [K05752]
* WASF1 (103271561): wiskott-Aldrich syndrome protein family member 1 [K05753]
* ARPC5L (103257872): actin-related protein 2/3 complex subunit 5-like protein [K05754]
* ARPC5 (103276971): actin-related protein 2/3 complex subunit 5 [K05754]
* ARPC4 (103270580): LOW QUALITY PROTEIN: actin-related protein 2/3 complex subunit 4 [K05755]
* ARPC3 (103273728): actin-related protein 2/3 complex subunit 3 isoform X1 [K05756]
* ARPC1A (103259475): actin-related protein 2/3 complex subunit 1A [K05757]
* ARPC1B (103259481): actin-related protein 2/3 complex subunit 1B [K05757]
* ARPC2 (103276281): actin-related protein 2/3 complex subunit 2 isoform X2 [K05758]
* WASF3 (103261540): wiskott-Aldrich syndrome protein family member 3 [K06083]
* CLDN15 (103250901): claudin-15 [K06087]
* CLDN6 (103252040): claudin-6 [K06087]
* CLDN9 (103252041): claudin-9 [K06087]
* CLDN23 (103252995): claudin-23 [K06087]
* CLDN14 (103254135): claudin-14 [K06087]
* CLDN11 (103256205): claudin-11 isoform X1 [K06087]
* CLDN4 (103258044): claudin-4 [K06087]
* CLDN7 (103263231): claudin-7 isoform X1 [K06087]
* CLDN8 (103264224): claudin-8 [K06087]
* CLDN17 (103264225): claudin-17 [K06087]
* CLDN20 (103264556): claudin-20 [K06087]
* CLDN12 (103265727): claudin-12 [K06087]
* CLDN24 (103266179): putative claudin-24 [K06087]
* CLDN22 (103266180): claudin-22 [K06087]
* CLDN16 (103274064): LOW QUALITY PROTEIN: claudin-16 [K06087]
* CLDN1 (103274065): claudin-1 [K06087]
* CLDN10 (103274708): claudin-10 isoform X1 [K06087]
* CLDN18 (103275067): claudin-18 isoform X1 [K06087]
* CLDN19 (103275195): claudin-19 [K06087]
* CLDN2 (103275455): claudin-2 [K06087]
* CLDN25 (103275959): putative claudin-25 [K06087]
* OCLN (103270357): occludin isoform X1 [K06088]
* CTTN (103251132): src substrate cortactin [K06106]
* HCLS1 (103261904): hematopoietic lineage cell-specific protein [K06106]
* ABCF2 (103275293): ATP-binding cassette, subfamily F, member 2 [K06185]
* FCGR2A (103256413): low affinity immunoglobulin gamma Fc region receptor II-a isoform X2 [K06472]
* ABL1 (103258968): tyrosine-protein kinase ABL1 [K06619; EC 2.7.10.2]
* IKBKB (103256847): inhibitor of nuclear factor kappa-B kinase subunit beta isoform X1 [K07209; EC 2.7.11.10]
* IKBKG (103255498): NF-kappa-B essential modulator [K07210]
* PTPN11 (103276181): tyrosine-protein phosphatase non-receptor type 11 [K07293; EC 3.1.3.48]
* NCK1 (103255035): NCK adaptor protein 1 [K07365]
* 103253635: tubulin alpha-1 chain-like [K07374]
* TUBA4A (103261248): tubulin alpha-4A chain isoform X1 [K07374]
* 103261588: tubulin alpha-1 chain-like [K07374]
* TUBAL3 (103261884): tubulin alpha chain-like 3 [K07374]
* TUBA8 (103262680): tubulin alpha-8 chain [K07374]
* 103271353: tubulin alpha-3 chain [K07374]
* 103271714: tubulin alpha-3 chain [K07374]
* TUBA1B (103273447): tubulin alpha-1B chain isoform X1 [K07374]
* 103250978: tubulin beta-4B chain-like isoform X1 [K07375]
* 103253258: tubulin beta-6 chain [K07375]
* 103253520: tubulin beta chain-like isoform X1 [K07375]
* TUBB (103261319): tubulin beta chain isoform X1 [K07375]
* 103269656: tubulin beta-4A chain isoform X1 [K07375]
* TUBB1 (103270010): tubulin beta-1 chain isoform X2 [K07375]
* 103272009: tubulin beta-2A chain isoform X3 [K07375]
* 103272010: tubulin beta-2B chain isoform X2 [K07375]
* ARHGEF12 (103261835): rho guanine nucleotide exchange factor 12 [K07532]
* 103257041: ras-related protein Rab-1A [K07874]
* ARF1 (103263932): ADP-ribosylation factor 1 [K07937]
* ARF6 (103268794): ADP-ribosylation factor 6 [K07941]
* EZR (103250389): ezrin isoform X3 [K08007]
* 103255326: cytochrome c [K08738]
* 103274909: cytochrome c [K08738]
* 110596190: cytochrome c [K08738]
* CXCL8 (103259317): interleukin-8 [K10030]
* 103266387: interleukin 8 [K10030]
* TLR4 (103255573): toll-like receptor 4 isoform X1 [K10160]
* TLR5 (103276839): toll-like receptor 5 [K10168]
* 103252352: myosin-14 [K10352]
* 103255041: myosin-11 [K10352]
* MYH9 (103258614): myosin-9 isoform X1 [K10352]
* MYH10 (103263458): myosin-10 isoform X2 [K10352]
* 103251068: unconventional myosin-Id [K10356]
* 103256877: unconventional myosin-If [K10356]
* MYO1E (103263818): unconventional myosin-Ie [K10356]
* MYO1A (103267654): unconventional myosin-Ia isoform X1 [K10356]
* MYO1G (103269290): unconventional myosin-Ig [K10356]
* MYO1C (103275952): unconventional myosin-Ic [K10356]
* MYO1B (103276906): unconventional myosin-Ib [K10356]
* 103261836: unconventional myosin-Va [K10357]
* MYO5B (103266900): unconventional myosin-Vb [K10357]
* MYO5C (103275174): unconventional myosin-Vc [K10357]
* MYO6 (103254773): unconventional myosin-VI [K10358]
* NUCLEOLIN (103266157): nucleolin [K11294]
* ARHGEF1 (103273601): rho guanine nucleotide exchange factor 1 [K12330]
* ARHGEF11 (103251206): rho guanine nucleotide exchange factor 11 [K12331]
* MYO10 (103269307): LOW QUALITY PROTEIN: unconventional myosin-X [K12559]
* ARHGEF2 (103249726): Rho guanine nucleotide exchange factor 2 [K12791]
* TAB3 (103261330): TGF-beta-activated kinase 1 and MAP3K7-binding protein 3 [K12793]
* PYCARD (103264397): apoptosis-associated speck-like protein containing a CARD isoform X1 [K12799]
* NLRP3 (103263576): NACHT, LRR and PYD domains-containing protein 3 isoform X1 [K12800]
* NAIP (103270355): baculoviral IAP repeat-containing protein 1 [K12807]
* NHERF1 (103259736): Na(+)/H(+) exchange regulatory cofactor NHE-RF1 [K13365]
* SEC24A (103260351): protein transport protein SEC24 [K14007]
* SEC24D (103269796): protein transport protein SEC24 [K14007]
* SEC24C (103271495): protein transport protein SEC24 [K14007]
* SEC24B (103277340): protein transport protein SEC24 [K14007]
* BAK1 (103262464): bcl-2 homologous antagonist/killer [K14021]
* ACTR2 (103265168): actin-related protein 2 isoform X1 [K17260]
* ROCK2 (103267985): rho-associated protein kinase 2 isoform X1 [K17388; EC 2.7.11.39]
* 103258900: cytohesin-4 [K18441]
* CYTH2 (103259189): cytohesin-2 isoform X1 [K18441]
* CYTH1 (103272925): cytohesin-1 [K18441]
* CYTH3 (103275515): cytohesin-3 isoform X1 [K18441]
* ACTR3 (103264563): actin-related protein 3 [K18584]
* ACTR3B (103271101): actin-related protein 3B isoform X1 [K18584]
* WIPF1 (103267287): WAS/WASL-interacting protein [K19475]
* WIPF2 (103269464): WAS/WASL-interacting protein [K19475]
* WIPF3 (103271513): WAS/WASL-interacting protein [K19475]
* BAIAP2L1 (103275503): BAI1-associated protein 2-like protein 1 [K20127]
* TMED10 (103266528): p24 family protein delta-1 [K20352]
* TMBIM6 (103264574): Bax inhibitor 1 [K21889]
* WASL (103259407): neural Wiskott-Aldrich syndrome protein [K23612]
* ABI1 (103273075): abl interactor 1 isoform X1 [K23649]

The pathway described above: Pathogenic Escherichia coli infection - Carlito syrichta (Philippine tarsier)
KEGG pathway csyr05130
Class: Human Diseases > Infectious disease: bacterial
